EMBL GEMs Stenotrophomonas chelatiphaga DSM 21508: Cofactor and Prosthetic Group Biosynthesis
Organism: Stenotrophomonas chelatiphaga DSM 21508
123 reactions and 101 genes.
The model file names no subsystems; reactions are grouped by the subsystem or pathway that their identifiers have in BiGG, VMH, KEGG or MetaCyc, so a group may be only a fragment of its pathway.

reaction | equation | compartment | EC | gene rule | PMID
4-aminobenzoate synthase | 4-amino-4-deoxychorismate => 4-Aminobenzoate + H+ + Pyruvate | cytosol | 4.1.3.38 | WP_057506947.1 | -
Dihydropteroate synthase | 4-Aminobenzoate + 6-hydroxymethyl-dihydropterin pyrophosphate => Dihydropteroate + Diphosphate | cytosol | 2.5.1.15 | WP_057687587.1 | -
Dihydrofolate synthase | ATP + Dihydropteroate + L-Glutamate => ADP + 7,8-Dihydrofolate + H+ + Phosphate | cytosol | 6.3.2.17 | WP_057507004.1 | -
Dihydrofolate reductase | 7,8-Dihydrofolate + H+ + NADPH <=> NADP+ + 5,6,7,8-Tetrahydrofolate | cytosol | 1.5.1.3 | WP_057509340.1 or WP_057687303.1 | -
1-deoxy-D-xylulose 5-phosphate synthase | Glyceraldehyde 3-phosphate + H+ + Pyruvate => CO2 + 1-deoxy-D-xylulose 5-phosphate | cytosol | 2.2.1.7 | WP_057507997.1 | -
1-deoxy-D-xylulose reductoisomerase | 1-deoxy-D-xylulose 5-phosphate + H+ + NADPH => 2-C-methyl-D-erythritol 4-phosphate + NADP+ | cytosol | 1.1.1.267 | WP_057507854.1 | -
2-C-methyl-D-erythritol 4-phosphate cytidylyltransferase | 2-C-methyl-D-erythritol 4-phosphate + CTP + H+ => 4-(cytidine 5'-diphospho)-2-C-methyl-D-erythritol + Diphosphate | cytosol | 2.7.7.60 | WP_057508315.1 | -
4-(cytidine 5'-diphospho)-2-C-methyl-D-erythritol kinase | 4-(cytidine 5'-diphospho)-2-C-methyl-D-erythritol + ATP => 2-phospho-4-(cytidine 5'-diphospho)-2-C-methyl-D-erythritol + ADP + H+ | cytosol | 2.7.1.148 | WP_057508130.1 | -
2-C-methyl-D-erythritol 2,4-cyclodiphosphate synthase | 2-phospho-4-(cytidine 5'-diphospho)-2-C-methyl-D-erythritol => 2-C-methyl-D-erythritol 2,4-cyclodiphosphate + CMP | cytosol | 4.6.1.12 | WP_057508316.1 | -
2C-methyl-D-erythritol 2,4 cyclodiphosphate dehydratase | 2-C-methyl-D-erythritol 2,4-cyclodiphosphate + NADH => 1-hydroxy-2-methyl-2-(E)-butenyl 4-diphosphate + H2O + NAD+ | cytosol | - | WP_057508155.1 | -
1-hydroxy-2-methyl-2-(E)-butenyl 4-diphosphate reductase (dmpp) | H+ + 1-hydroxy-2-methyl-2-(E)-butenyl 4-diphosphate + NADH => Dimethylallyl diphosphate + H2O + NAD+ | cytosol | 1.17.1.2 | WP_057506688.1 or WP_057509281.1 | -
Dimethylallyltranstransferase | Dimethylallyl diphosphate + Isopentenyl diphosphate => Geranyl diphosphate + Diphosphate | cytosol | 2.5.1.1 | WP_057508792.1 | -
Geranyltranstransferase | Geranyl diphosphate + Isopentenyl diphosphate => Farnesyl diphosphate + Diphosphate | cytosol | 2.5.1.10 | WP_057508792.1 | -
Heme O synthase | Farnesyl diphosphate + H2O + Protoheme => Heme O + Diphosphate | cytosol | 2.5.1.- | WP_057508196.1 | -
Octaprenyl pyrophosphate synthase | Farnesyl diphosphate + 5 Isopentenyl diphosphate => All-trans-Octaprenyl diphosphate + 5 Diphosphate | cytosol | 2.5.1.90 | WP_057507036.1 | -
1,4-dihydroxy-2-naphthoate octaprenyltransferase | 1,4-Dihydroxy-2-naphthoate + All-trans-Octaprenyl diphosphate => 2-Demethylmenaquinone 8 + CO2 + H+ + Diphosphate | cytosol | - | - | -
S-adenosylmethione:2-demethylmenaquinone methyltransferase | 2-Demethylmenaquinone 8 + S-Adenosyl-L-methionine => S-Adenosyl-L-homocysteine + H+ + Menaquinone 8 | cytosol | - | WP_042615017.1 | -
Hydroxybenzoate octaprenyltransferase | 4-Hydroxybenzoate + All-trans-Octaprenyl diphosphate => 3-Octaprenyl-4-hydroxybenzoate + Diphosphate | cytosol | 2.5.1.39 | WP_057508518.1 | -
Octaprenyl-hydroxybenzoate decarboxylase | 3-Octaprenyl-4-hydroxybenzoate + H+ => 2-Octaprenylphenol + CO2 | cytosol | 4.1.1.98 | - | -
2-Octaprenylphenol hydroxylase | 2-Octaprenylphenol + 0.5 O2 => 2-Octaprenyl-6-hydroxyphenol | cytosol | - | WP_057507093.1 | -
Undecaprenyl diphosphate synthase | Farnesyl diphosphate + 8 Isopentenyl diphosphate => 8 Diphosphate + Undecaprenyl diphosphate | cytosol | 2.5.1, 2.5.1.31, 2.5.1. | WP_057507856.1 | -
1-hydroxy-2-methyl-2-(E)-butenyl 4-diphosphate reductase (ipdp) | H+ + 1-hydroxy-2-methyl-2-(E)-butenyl 4-diphosphate + NADH => H2O + Isopentenyl diphosphate + NAD+ | cytosol | 1.17.1.2 | WP_057506688.1 or WP_057509281.1 | -
Pyridoxine 5'-phosphate synthase | 1-deoxy-D-xylulose 5-phosphate + NAD+ + O-Phospho-4-hydroxy-L-threonine => CO2 + H+ + 2 H2O + NADH + Pyridoxine 5'-phosphate + Phosphate | cytosol | - | WP_057509016.1 and WP_057687300.1 | -
Pyridoxine 5'-phosphate oxidase | O2 + Pyridoxine 5'-phosphate => Hydrogen peroxide + Pyridoxal 5'-phosphate | cytosol | 1.4.3.5 | WP_057507989.1 or WP_057508724.1 | -
D-alanine transaminase | D-Alanine + Pyridoxal 5'-phosphate => Pyridoxamine 5'-phosphate + Pyruvate | cytosol | - | WP_057507786.1 | -
Hypothetical enyme | H2O + Pyridoxamine 5'-phosphate => Phosphate + Pyridoxamine | cytosol | 3.1.3.74 | - | -
Pyridoxamine kinase | ATP + Pyridoxamine => ADP + H+ + Pyridoxamine 5'-phosphate | cytosol | 2.7.1.35 | WP_057687197.1 | -
Pyridoxamine 5'-phosphate oxidase | H2O + O2 + Pyridoxamine 5'-phosphate => Hydrogen peroxide + Ammonium + Pyridoxal 5'-phosphate | cytosol | 1.4.3.5 | WP_057507989.1 or WP_057508724.1 | -
Alanine transaminase | L-Alanine + Pyridoxal 5'-phosphate => Pyridoxamine 5'-phosphate + Pyruvate | cytosol | - | WP_057507786.1 | -
Thiazole phosphate synthesis | ATP + L-Cysteine + 1-deoxy-D-xylulose 5-phosphate + L-Tyrosine => 4-Methyl-5-(2-phosphoethyl)-thiazole + L-Alanine + AMP + CO2 + H+ + H2O + Diphosphate + 4-Hydroxy-benzyl alcohol | cytosol | - | WP_057507794.1 | -
Thiamine-phosphate diphosphorylase | 2-Methyl-4-amino-5-hydroxymethylpyrimidine diphosphate + 4-Methyl-5-(2-phosphoethyl)-thiazole + H+ => Diphosphate + Thiamin monophosphate | cytosol | 2.5.1.3 | WP_057508815.1 | -
Thiamine-phosphate kinase | ATP + Thiamin monophosphate => ADP + Thiamine diphosphate | cytosol | 2.7.4.16 | WP_057507794.1 | -
Thiamin pyrophosphatase | H2O + Thiamine diphosphate => H+ + Phosphate + Thiamin monophosphate | cytosol | 3.6.1.15 | WP_057507265.1 | -
Thiazole phosphate synthesis | ATP + Dehydroglycine + 1-deoxy-D-xylulose 5-phosphate + H+ + IscS with bound sulfur + NADPH => 4-Methyl-5-(2-phosphoethyl)-thiazole + AMP + CO2 + 2 H2O + IscS sulfur acceptor protein + NADP+ + Diphosphate | cytosol | - | - | -
ISC Cysteine desulfuration | L-Cysteine + IscS sulfur acceptor protein => L-Alanine + IscS with bound sulfur | cytosol | - | WP_057507605.1 | -
S-adenosylmethione:2-demthylmenaquinole methyltransferase (menaquinone 8) | 2-Demethylmenaquinol 8 + S-Adenosyl-L-methionine => S-Adenosyl-L-homocysteine + H+ + Menaquinol 8 | cytosol | 2.1.1.163 | WP_042615017.1 | -
4-amino-2-methyl-5-phosphomethylpyrimidine synthetase | 5-amino-1-(5-phospho-D-ribosyl)imidazole + H2O => 4-Amino-2-methyl-5-phosphomethylpyrimidine + 2 Formate + 4 H+ | cytosol | - | WP_057509184.1 | -
Phosphomethylpyrimidine kinase | 4-Amino-2-methyl-5-phosphomethylpyrimidine + ATP => 2-Methyl-4-amino-5-hydroxymethylpyrimidine diphosphate + ADP | cytosol | 2.7.4.7 | WP_057508815.1 | -
2-Methyl-4-amino-5-hydroxymethylpyrimidine diphosphatase | 2-Methyl-4-amino-5-hydroxymethylpyrimidine diphosphate + H2O => 4-Amino-2-methyl-5-phosphomethylpyrimidine + H+ + Phosphate | cytosol | - | WP_057507265.1 | -
4-amino-2-methyl-5-phosphomethylpyrimidine synthetase | 5-amino-1-(5-phospho-D-ribosyl)imidazole + H2O + NAD+ => 4-Amino-2-methyl-5-phosphomethylpyrimidine + 2 Formate + 3 H+ + NADH | cytosol | - | WP_057509184.1 | -
Aspartate 1-decarboxylase | L-Aspartate + H+ => Beta-Alanine + CO2 | cytosol | 4.1.1.15 | WP_042614028.1 or WP_057508428.1 | -
Pantothenate synthase | Beta-Alanine + ATP + (R)-Pantoate => AMP + H+ + (R)-Pantothenate + Diphosphate | cytosol | 6.3.2.1 | WP_057508159.1 | -
Pantothenate kinase | ATP + (R)-Pantothenate => D-4'-Phosphopantothenate + ADP + H+ | cytosol | 2.7.1.33 | - | -
Phosphopantothenate-cysteine ligase | D-4'-Phosphopantothenate + CTP + L-Cysteine => N-((R)-4-Phosphopantothenoyl)-L-cysteine + CMP + H+ + Diphosphate | cytosol | 6.3.2.5 | WP_057687432.1 | -
Phosphopantothenoylcysteine decarboxylase | N-((R)-4-Phosphopantothenoyl)-L-cysteine + H+ => CO2 + Pantetheine 4'-phosphate | cytosol | 4.1.1.36 | WP_057687432.1 | -
Pantetheine-phosphate adenylyltransferase | ATP + H+ + Pantetheine 4'-phosphate => Dephospho-CoA + Diphosphate | cytosol | 2.7.7.3 | WP_042612384.1 | -
Dephospho-CoA kinase | ATP + Dephospho-CoA => ADP + CoA + H+ | cytosol | 2.7.1.24 | WP_057687383.1 | -
L-aspartate oxidase | L-Aspartate + O2 => H+ + Hydrogen peroxide + Iminoaspartate | cytosol | 1.4.3.16 | - | -
Quinolinate synthase | Dihydroxyacetone phosphate + Iminoaspartate => 2 H2O + Phosphate + Quinolinate | cytosol | 2.5.1.72 | - | -
Nicotinate-nucleotide diphosphorylase (carboxylating) | 2 H+ + 5-Phospho-alpha-D-ribose 1-diphosphate + Quinolinate => CO2 + Nicotinate D-ribonucleotide + Diphosphate | cytosol | 2.4.2.19 | WP_057508689.1 | -
Biotin synthase | Dethiobiotin + 2 Sulfur <=> Biotin + Hydrogen sulfide | cytosol | 2.8.1.6 | - | -
3,4-Dihydroxy-2-butanone-4-phosphate synthase | D-Ribulose 5-phosphate => 3,4-dihydroxy-2-butanone 4-phosphate + Formate + H+ | cytosol | 4.1.99.12 | WP_057507486.1 or WP_057507791.1 | -
Riboflavin synthase | 4-(1-D-Ribitylamino)-5-aminouracil + 3,4-dihydroxy-2-butanone 4-phosphate => 6,7-Dimethyl-8-(1-D-ribityl)lumazine + 2 H2O + Phosphate | cytosol | 2.5.1.78 | WP_057507792.1 | -
Riboflavin synthase | 2 6,7-Dimethyl-8-(1-D-ribityl)lumazine => 4-(1-D-Ribitylamino)-5-aminouracil + Riboflavin | cytosol | 2.5.1.9 | WP_057507790.1 or WP_057507792.1 | -
Riboflavin kinase | ATP + Riboflavin => ADP + FMN + H+ | cytosol | 2.7.1.26 | WP_057507901.1 or WP_057509278.1 | -
FMN adenylyltransferase | ATP + FMN + H+ => FAD + Diphosphate | cytosol | 2.7.7.2 | WP_057509278.1 | -
FMN reductase | FMN + H+ + NADH => Reduced FMN + NAD+ | cytosol | 1.5.1.42 | WP_057508627.1 or WP_057509364.1 | -
FMN reductase | FMN + H+ + NADPH => Reduced FMN + NADP+ | cytosol | 1.5.1.39 | WP_057509364.1 | -
2 3 dihydroxybenzoylserine hydrolase | 2,3-dihydroxybenzoylserine + H2O => 2,3-Dihydroxybenzoate + H+ + L-Serine | cytosol | - | - | -
2,3-dihydroxybenzoate adenylate synthase | 2,3-Dihydroxybenzoate + ATP => (2,3-Dihydroxybenzoyl)adenylate + Diphosphate | cytosol | 2.7.7.58 | - | -
Enterochelin synthase | 3 (2,3-Dihydroxybenzoyl)adenylate + 3 L-seryl-AMP => 6 AMP + Enterochelin + 9 H+ | cytosol | - | - | -
(L-seryl)adenylate synthase | ATP + H+ + L-Serine <=> Diphosphate + L-seryl-AMP | cytosol | - | WP_057508836.1 | -
Erythrose 4-phosphate dehydrogenase | D-Erythrose 4-phosphate + H2O + NAD+ <=> 4-Phospho-D-erythronate + 2 H+ + NADH | cytosol | 1.2.1.72 | WP_057687352.1 | -
Erythronate 4-phosphate (4per) dehydrogenase | 4-Phospho-D-erythronate + NAD+ <=> H+ + NADH + 2-Oxo-3-hydroxy-4-phosphobutanoate | cytosol | 1.1.1.290 | - | -
O-Phospho-4-hydroxy-L-threonine:2-oxoglutarate aminotransferase | L-Glutamate + 2-Oxo-3-hydroxy-4-phosphobutanoate <=> 2-Oxoglutarate + O-Phospho-4-hydroxy-L-threonine | cytosol | 2.6.1.52 | WP_057506774.1 | -
4-Hydroxy-L-threonine synthase | H2O + O-Phospho-4-hydroxy-L-threonine => 4-Hydroxy-L-threonine + Phosphate | cytosol | 4.2.3.1 | WP_057506743.1 | -
4-Hydroxy-L-threonine kinase | 4-Hydroxy-L-threonine + ATP => ADP + H+ + O-Phospho-4-hydroxy-L-threonine | cytosol | 2.7.1 | - | -
GDP diphosphokinase | ATP + GDP => AMP + H+ + Guanosine 3',5'-bis(diphosphate) | cytosol | 2.7.6.5 | WP_057687517.1 or WP_057687549.1 | -
Guanosine-3',5'-bis(diphosphate) 3'-diphosphatase | H2O + Guanosine 3',5'-bis(diphosphate) => GDP + Diphosphate | cytosol | 3.1.7.2 | WP_057687517.1 | -
Gamma-glutamylcysteine synthetase | ATP + L-Cysteine + L-Glutamate => ADP + Gamma-L-Glutamyl-L-cysteine + H+ + Phosphate | cytosol | 6.3.2.2 | - | -
Glutathione synthetase | ATP + Gamma-L-Glutamyl-L-cysteine + Glycine => ADP + Reduced glutathione + H+ + Phosphate | cytosol | 6.3.2.3 | WP_057508186.1 | -
Formaldehyde glutathione ligase (spontaneous) | Formaldehyde + Reduced glutathione <=> Hydroxymethylglutathione | cytosol | 4.4.1.22 | none (spontaneous) | -
Formaldehyde dehydrogenase | Hydroxymethylglutathione + NAD+ <=> S-Formylglutathione + H+ + NADH | cytosol | 1.1.1, 1.1.1.284 | WP_057508427.1 | -
S-Formylglutathione hydralase | S-Formylglutathione + H2O => Formate + Reduced glutathione + H+ | cytosol | 3.1.2.12 | WP_057508426.1 | -
Glutathione oxidoreductase | Oxidized glutathione + H+ + NADPH <=> 2 Reduced glutathione + NADP+ | cytosol | 1.8.1.7 | WP_057507276.1 or WP_057687275.1 | -
Glutathione hydralase (periplasmic) | Reduced glutathione + H2O => Cys-Gly + L-Glutamate | periplasm | 3.4.19, 3.4.19.13 | WP_057506678.1 | -
GTP cyclohydrolase I | GTP + H2O => 2-Amino-4-hydroxy-6-(erythro-1,2,3-trihydroxypropyl)dihydropteridine triphosphate + Formate + H+ | cytosol | 3.5.4.16 | WP_057508377.1 | -
Dihydroneopterin triphosphate pyrophosphatase | 2-Amino-4-hydroxy-6-(erythro-1,2,3-trihydroxypropyl)dihydropteridine triphosphate + H2O => Dihydroneopterin monophosphate + H+ + Diphosphate | cytosol | 3.6.1.67 | WP_057509116.1 or WP_057687328.1 | -
Dihydroneopterin monophosphate dephosphorylase | Dihydroneopterin monophosphate + H2O => Dihydroneopterin + Phosphate | cytosol | 3.6.1.- | WP_057508794.1 or WP_057509116.1 or WP_057687328.1 | -
Dihydroneopterin aldolase reversible | Dihydroneopterin <=> 6-hydroxymethyl dihydropterin + Glycolaldehyde | cytosol | 4.1.2.25 | WP_057508231.1 | -
6-hydroxymethyl-dihydropterin pyrophosphokinase | 6-hydroxymethyl dihydropterin + ATP => 6-hydroxymethyl-dihydropterin pyrophosphate + AMP + H+ | cytosol | 2.7.6.3 | WP_057508161.1 | -
GTP cyclohydrolase II (25drapp) | GTP + 3 H2O => 2,5-Diamino-6-(ribosylamino)-4-(3H)-pyrimidinone 5'-phosphate + Formate + 2 H+ + Diphosphate | cytosol | 3.5.4.25 | WP_057507486.1 | -
Diaminohydroxyphosphoribosylaminopryrimidine deaminase (25drapp) | 2,5-Diamino-6-(ribosylamino)-4-(3H)-pyrimidinone 5'-phosphate + H+ + H2O => 5-Amino-6-(5'-phosphoribosylamino)uracil + Ammonium | cytosol | 3.5.4.26 | WP_057507787.1 | -
5-amino-6-(5-phosphoribosylamino)uracil reductase | 5-Amino-6-(5'-phosphoribosylamino)uracil + H+ + NADPH => 5-Amino-6-(5'-phosphoribitylamino)uracil + NADP+ | cytosol | 1.1.1.193 | WP_057507787.1 | -
Pyrimidine phosphatase | 5-Amino-6-(5'-phosphoribitylamino)uracil + H2O => 4-(1-D-Ribitylamino)-5-aminouracil + Phosphate | cytosol | 3.1.3.- | - | -
GTP diphosphokinase | ATP + GTP => AMP + Guanosine 3'-diphosphate 5'-triphosphate + H+ | cytosol | 2.7.6.5 | WP_057507828.1 or WP_057687549.1 | -
Guanosine 3'-diphosphate 5'-triphosphate 3'-diphosphatase | Guanosine 3'-diphosphate 5'-triphosphate + H2O => GTP + Diphosphate | cytosol | 3.1.7.2 | WP_057687517.1 | -
Guanosine-5'-triphosphate,3'-diphosphate diphosphatase | Guanosine 3'-diphosphate 5'-triphosphate + H2O => H+ + Phosphate + Guanosine 3',5'-bis(diphosphate) | cytosol | 3.6.1.40 | WP_057506991.1 | -
Hydroxymethylpyrimidine kinase (ATP) | 4-Amino-5-hydroxymethyl-2-methylpyrimidine + ATP => 4-Amino-2-methyl-5-phosphomethylpyrimidine + ADP + H+ | cytosol | 2.7.1.49 | WP_057508815.1 or WP_057687197.1 | -
Lipoyl(octanoyl) transferase | H+ + Octanoyl-ACP (n-C8:0ACP) => Acyl carrier protein + Octanoate (protein bound) | cytosol | - | WP_057509323.1 | -
Lipoate synthase | [4Fe-4S] iron-sulfur cluster + 2 S-Adenosyl-L-methionine + H+ + NAD+ + Octanoate (protein bound) => [2Fe-2S] iron-sulfur cluster + 2 5'-Deoxyadenosine + 2 Fe2+ + Lipoate (protein bound) + 2 L-Methionine + NADH | cytosol | - | WP_042615463.1 | -
Biotin synthase | [2Fe-2S] iron-sulfur cluster + S-Adenosyl-L-methionine + Dethiobiotin => [2Fe-1S] desulfurated iron-sulfur cluster + Biotin + 5'-Deoxyadenosine + H+ + L-Methionine | cytosol | - | - | -
SUF [2Fe-2S] regeneration | [2Fe-1S] desulfurated iron-sulfur cluster + ATP + H2O + SufBCD scaffold complex + SufSE with bound sulfur => ADP + 5 H+ + Phosphate + SufBCD with bound [2Fe-2S] cluster + SufSE sulfur acceptor complex | cytosol | - | WP_057508053.1 and WP_057508054.1 and WP_057508055.1 and WP_057508056.1 and WP_057687257.1 | -
SUF [2Fe-2S] Synthesis II | ATP + FADH2 + 2 Fe2+ + H2O + SufBCD with bound [2Fe-2S] cluster + 2 SufSE with bound sulfur => ADP + FAD + 7 H+ + Phosphate + SufBCD with two bound [2Fe-2S] clusters + 2 SufSE sulfur acceptor complex | cytosol | - | - | -
SUF [4Fe-4S] Reduction | FADH2 + 2 H+ + SufBCD with two bound [2Fe-2S] clusters => FAD + SufBCD with bound [4Fe-4S] cluster | cytosol | - | WP_057508053.1 and WP_057508054.1 and WP_057508055.1 | -
SUF [4Fe-4S] Transfer | 4 H+ + SufBCD with bound [4Fe-4S] cluster => [4Fe-4S] iron-sulfur cluster + SufBCD scaffold complex | cytosol | - | WP_057507925.1 and WP_057508053.1 and WP_057508054.1 and WP_057508055.1 | -
SUF Cysteine desulfuration | L-Cysteine + SufSE sulfur acceptor complex => L-Alanine + SufSE with bound sulfur | cytosol | - | WP_057508056.1 and WP_057687257.1 | -
SUF [2Fe-2S] Transfer | 4 H+ + SufBCD with bound [2Fe-2S] cluster => [2Fe-2S] iron-sulfur cluster + SufBCD scaffold complex | cytosol | - | WP_057507925.1 and WP_057508053.1 and WP_057508054.1 and WP_057508055.1 | -
5'-deoxyadenosine nuclosidase | 5'-Deoxyadenosine + H2O => 5'-deoxyribose + Adenine | cytosol | - | - | -
Ferrochelatase | Fe2+ + Protoporphyrin => 2 H+ + Protoheme | cytosol | 4.99.1.1 | WP_057507045.1 | -
3-methyl-2-oxobutanoate hydroxymethyltransferase | 3-Methyl-2-oxobutanoate + H2O + 5,10-Methylenetetrahydrofolate => 2-Dehydropantoate + 5,6,7,8-Tetrahydrofolate | cytosol | 2.1.2.11 | WP_057508160.1 | -
2-dehydropantoate 2-reductase | 2-Dehydropantoate + H+ + NADPH => NADP+ + (R)-Pantoate | cytosol | 1.1.1.169 | WP_057507161.1 or WP_057509297.1 | -
NAD diphosphatase | H2O + NAD+ => AMP + 2 H+ + NMN | cytosol | 3.6.1.9 | WP_057508599.1 | -
Nicotinamide-nucleotide adenylyltransferase | ATP + H+ + NMN => NAD+ + Diphosphate | cytosol | 2.7.7.18 | WP_057508754.1 | -
NAD kinase | ATP + NAD+ => ADP + H+ + NADP+ | cytosol | 2.7.1.23 | WP_057507938.1 | -
NAD synthase (nh3) | ATP + Deamino-NAD+ + Ammonium => AMP + H+ + NAD+ + Diphosphate | cytosol | 6.3.1.5 | WP_057506901.1 | -
Nmn hydrolysis | H2O + NMN => Phosphate + N Ribosylnicotinamide C11H15N2O5 | extracellular space | 3.1.3.5 | WP_057507915.1 | -
Nicotinamidase | H2O + Nicotinamide => Nicotinate + Ammonium | cytosol | 3.5.1.19 | WP_057507578.1 | -
Nicotinic acid mononucleotide pyrophosphorylase | ATP + H2O + Nicotinate + 5-Phospho-alpha-D-ribose 1-diphosphate => ADP + Nicotinate D-ribonucleotide + Phosphate + Diphosphate | cytosol | 6.3.4.21 | WP_057507781.1 | -
Naphthoate synthase | O-Succinylbenzoyl-CoA => CoA + 1,4-Dihydroxy-2-naphthoate | cytosol | 4.1.3.36 | WP_057687607.1 | -
Pyridoxal kinase | ATP + Pyridoxal => ADP + H+ + Pyridoxal 5'-phosphate | cytosol | 2.7.1.35 | WP_057687197.1 | -
Pyridoxine kinase | ATP + Pyridoxine => ADP + H+ + Pyridoxine 5'-phosphate | cytosol | 2.7.1.35 | WP_057687197.1 | -
Tyrosine lyase | S-Adenosyl-L-methionine + NADPH + L-Tyrosine => P-Cresol + 5'-Deoxyadenosine + Dehydroglycine + H+ + L-Methionine + NADP+ | cytosol | 4.1.99.19 | WP_057687375.1 | -
Coproporphyrinogen oxidase (O2 required) | Coproporphyrinogen III + 2 H+ + O2 => 2 CO2 + 2 H2O + Protoporphyrinogen IX | cytosol | 1.3.3.3 | WP_057507121.1 | -
Protoporphyrinogen oxidase (aerobic) | 1.5 O2 + Protoporphyrinogen IX => 3 H2O + Protoporphyrin | cytosol | 1.3.3.4 | WP_057508659.1 or WP_057687485.1 | -
Oxygen Independent coproporphyrinogen-III oxidase | 2 S-Adenosyl-L-methionine + Coproporphyrinogen III => 2 CO2 + 2 5'-Deoxyadenosine + 2 L-Methionine + Protoporphyrinogen IX | cytosol | 1.3.99.22 | WP_057508325.1 or WP_057687511.1 | -
Glutamate-1-semialdehyde aminotransferase | L-Glutamate 1-semialdehyde <=> 5-Amino-4-oxopentanoate | cytosol | 5.4.3.8 | WP_057509163.1 | -
Porphobilinogen synthase | 2 5-Amino-4-oxopentanoate => H+ + 2 H2O + Porphobilinogen | cytosol | 4.2.1.24 | WP_057508553.1 | -
Hydroxymethylbilane synthase | H2O + 4 Porphobilinogen => Hydroxymethylbilane + 4 Ammonium | cytosol | 4.3.1.8 | WP_057508108.1 | -
Uroporphyrinogen-III synthase | Hydroxymethylbilane => H2O + Uroporphyrinogen III | cytosol | 4.2.1.75 | WP_057509230.1 | -
Uroporphyrinogen decarboxylase (uroporphyrinogen III) | 4 H+ + Uroporphyrinogen III => 4 CO2 + Coproporphyrinogen III | cytosol | 4.1.1.37 | WP_057508719.1 | -
Glutamyl-tRNA reductase | L-Glutamyl-tRNA(Glu) + H+ + NADPH => L-Glutamate 1-semialdehyde + NADP+ + TRNA (Glu) | cytosol | 1.2.1.70 | WP_057508127.1 | -
Glutamyl-tRNA synthetase | ATP + L-Glutamate + TRNA (Glu) => AMP + L-Glutamyl-tRNA(Glu) + Diphosphate | cytosol | 6.1.1.24 | WP_057507305.1 or WP_057508000.1 | -